L-threonine biosynthesis in Sphingomonas aerolata

Class: Amino-acid biosynthesis. Proteins placed by automatic annotation (unreviewed entries).

Sub-pathway: L-threonine from L-aspartate
Step 1 of 5: aspartate kinase (EC 2.7.2.4). Genes: C8J24_0927 (A0A2T4YUP0)
  L-aspartate + ATP = 4-phospho-L-aspartate + ADP [RHEA:23776]
Step 2 of 5: aspartate-semialdehyde dehydrogenase (EC 1.2.1.11). Genes: asd (C8J24_2644, A0A2T4YM01)
  L-aspartate 4-semialdehyde + phosphate + NADP(+) = 4-phospho-L-aspartate + NADPH + H(+) [RHEA:24284]
Step 4 of 5: homoserine kinase (EC 2.7.1.39). Genes: thrB (C8J24_0485, A0A2T4YTG2)
  L-homoserine + ATP = O-phospho-L-homoserine + ADP + H(+) [RHEA:13985]
Step 5 of 5: threonine synthase (EC 4.2.3.1). Genes: C8J24_0948 (A0A2T4YUS6)
  O-phospho-L-homoserine + H2O = L-threonine + phosphate [RHEA:10840]

Not placed at a step:
Other members. Genes: C8J24_1811 (A0A2T4YPY7)
